# Kalax.0057s0050 targets (part 1 of 2)

Organism: Kalanchoe marnieriana
Source: PlantRegMap
Method: promoter scan with the factor's binding motif, no further support

Genes with the motif in their promoter (1995):
Kalax.0001s0044, Kalax.0001s0051, Kalax.0001s0055, Kalax.0001s0056, Kalax.0001s0057, Kalax.0001s0092, Kalax.0001s0134, Kalax.0001s0207, Kalax.0001s0211, Kalax.0001s0260, Kalax.0001s0267, Kalax.0002s0017, Kalax.0002s0019, Kalax.0002s0023, Kalax.0002s0060, Kalax.0002s0088, Kalax.0002s0130, Kalax.0002s0183, Kalax.0002s0190, Kalax.0002s0203, Kalax.0002s0213, Kalax.0002s0227, Kalax.0002s0237, Kalax.0002s0293, Kalax.0002s0297,
Kalax.0002s0314, Kalax.0002s0315, Kalax.0003s0006, Kalax.0003s0007, Kalax.0003s0102, Kalax.0003s0137, Kalax.0003s0149, Kalax.0003s0206, Kalax.0003s0213, Kalax.0003s0230, Kalax.0003s0231, Kalax.0003s0239, Kalax.0003s0268, Kalax.0003s0269, Kalax.0004s0086, Kalax.0004s0102, Kalax.0004s0113, Kalax.0004s0115, Kalax.0004s0126, Kalax.0004s0129, Kalax.0004s0156, Kalax.0004s0163, Kalax.0004s0175, Kalax.0004s0202, Kalax.0004s0268,
Kalax.0004s0286, Kalax.0004s0326, Kalax.0005s0036, Kalax.0005s0162, Kalax.0005s0176, Kalax.0005s0232, Kalax.0005s0239, Kalax.0005s0249, Kalax.0005s0284, Kalax.0005s0295, Kalax.0006s0040, Kalax.0006s0041, Kalax.0006s0082, Kalax.0006s0112, Kalax.0006s0141, Kalax.0006s0155, Kalax.0006s0177, Kalax.0006s0181, Kalax.0006s0184, Kalax.0006s0187, Kalax.0006s0213, Kalax.0006s0224, Kalax.0006s0236, Kalax.0006s0242, Kalax.0006s0265,
Kalax.0006s0269, Kalax.0006s0273, Kalax.0007s0005, Kalax.0007s0009, Kalax.0007s0029, Kalax.0007s0117, Kalax.0007s0127, Kalax.0007s0136, Kalax.0007s0185, Kalax.0007s0213, Kalax.0007s0225, Kalax.0008s0012, Kalax.0008s0027, Kalax.0008s0033, Kalax.0008s0034, Kalax.0008s0042, Kalax.0008s0073, Kalax.0008s0082, Kalax.0008s0124, Kalax.0008s0127, Kalax.0008s0145, Kalax.0008s0159, Kalax.0008s0176, Kalax.0008s0189, Kalax.0008s0194,
Kalax.0008s0195, Kalax.0008s0200, Kalax.0008s0219, Kalax.0008s0222, Kalax.0009s0023, Kalax.0009s0031, Kalax.0009s0039, Kalax.0009s0062, Kalax.0009s0105, Kalax.0009s0128, Kalax.0009s0151, Kalax.0009s0212, Kalax.0009s0221, Kalax.0009s0246, Kalax.0009s0282, Kalax.0009s0283, Kalax.0010s0004, Kalax.0010s0014, Kalax.0010s0038, Kalax.0010s0065, Kalax.0010s0081, Kalax.0010s0125, Kalax.0010s0143, Kalax.0010s0144, Kalax.0010s0170,
Kalax.0010s0171, Kalax.0010s0180, Kalax.0010s0194, Kalax.0010s0201, Kalax.0010s0278, Kalax.0011s0013, Kalax.0011s0052, Kalax.0011s0054, Kalax.0011s0060, Kalax.0011s0064, Kalax.0011s0066, Kalax.0011s0076, Kalax.0011s0097, Kalax.0011s0099, Kalax.0011s0119, Kalax.0011s0163, Kalax.0011s0192, Kalax.0011s0207, Kalax.0011s0208, Kalax.0012s0003, Kalax.0012s0011, Kalax.0012s0020, Kalax.0012s0035, Kalax.0012s0043, Kalax.0012s0044,
Kalax.0012s0054, Kalax.0012s0055, Kalax.0012s0099, Kalax.0012s0171, Kalax.0012s0190, Kalax.0012s0223, Kalax.0013s0021, Kalax.0013s0032, Kalax.0013s0059, Kalax.0013s0075, Kalax.0013s0129, Kalax.0013s0134, Kalax.0013s0138, Kalax.0013s0140, Kalax.0013s0145, Kalax.0013s0147, Kalax.0013s0153, Kalax.0013s0168, Kalax.0013s0201, Kalax.0013s0242, Kalax.0014s0025, Kalax.0014s0033, Kalax.0014s0045, Kalax.0014s0090, Kalax.0014s0103,
Kalax.0014s0119, Kalax.0014s0120, Kalax.0014s0124, Kalax.0014s0128, Kalax.0014s0150, Kalax.0014s0157, Kalax.0014s0168, Kalax.0014s0186, Kalax.0015s0010, Kalax.0015s0011, Kalax.0015s0021, Kalax.0015s0025, Kalax.0015s0050, Kalax.0015s0105, Kalax.0015s0113, Kalax.0015s0120, Kalax.0015s0125, Kalax.0015s0130, Kalax.0015s0158, Kalax.0016s0003, Kalax.0016s0076, Kalax.0016s0102, Kalax.0016s0114, Kalax.0016s0145, Kalax.0016s0147,
Kalax.0016s0157, Kalax.0016s0167, Kalax.0016s0193, Kalax.0016s0219, Kalax.0017s0036, Kalax.0017s0043, Kalax.0017s0092, Kalax.0017s0146, Kalax.0017s0147, Kalax.0017s0152, Kalax.0017s0167, Kalax.0017s0180, Kalax.0017s0191, Kalax.0017s0226, Kalax.0018s0013, Kalax.0018s0091, Kalax.0018s0117, Kalax.0018s0146, Kalax.0018s0159, Kalax.0018s0178, Kalax.0018s0181, Kalax.0018s0192, Kalax.0019s0006, Kalax.0019s0033, Kalax.0019s0048,
Kalax.0019s0057, Kalax.0019s0058, Kalax.0019s0066, Kalax.0019s0145, Kalax.0019s0165, Kalax.0019s0170, Kalax.0020s0040, Kalax.0020s0051, Kalax.0020s0052, Kalax.0020s0088, Kalax.0020s0119, Kalax.0020s0160, Kalax.0020s0171, Kalax.0020s0177, Kalax.0020s0178, Kalax.0021s0032, Kalax.0021s0049, Kalax.0021s0100, Kalax.0021s0120, Kalax.0022s0038, Kalax.0022s0054, Kalax.0022s0110, Kalax.0022s0128, Kalax.0022s0142, Kalax.0022s0165,
Kalax.0022s0179, Kalax.0022s0200, Kalax.0023s0059, Kalax.0023s0080, Kalax.0023s0083, Kalax.0023s0104, Kalax.0023s0125, Kalax.0023s0136, Kalax.0023s0137, Kalax.0024s0046, Kalax.0024s0056, Kalax.0024s0140, Kalax.0024s0144, Kalax.0024s0153, Kalax.0024s0160, Kalax.0025s0099, Kalax.0025s0143, Kalax.0026s0007, Kalax.0026s0015, Kalax.0026s0023, Kalax.0026s0031, Kalax.0026s0069, Kalax.0026s0108, Kalax.0026s0117, Kalax.0026s0118,
Kalax.0026s0121, Kalax.0026s0140, Kalax.0026s0176, Kalax.0026s0185, Kalax.0027s0018, Kalax.0027s0021, Kalax.0027s0036, Kalax.0027s0038, Kalax.0027s0062, Kalax.0027s0070, Kalax.0027s0146, Kalax.0028s0037, Kalax.0028s0060, Kalax.0028s0081, Kalax.0028s0085, Kalax.0028s0104, Kalax.0028s0109, Kalax.0028s0120, Kalax.0028s0139, Kalax.0028s0151, Kalax.0028s0152, Kalax.0028s0174, Kalax.0028s0186, Kalax.0028s0190, Kalax.0028s0193,
Kalax.0029s0012, Kalax.0029s0036, Kalax.0029s0039, Kalax.0029s0057, Kalax.0029s0078, Kalax.0029s0079, Kalax.0029s0087, Kalax.0030s0024, Kalax.0030s0036, Kalax.0030s0122, Kalax.0030s0147, Kalax.0030s0148, Kalax.0030s0149, Kalax.0031s0033, Kalax.0031s0036, Kalax.0031s0101, Kalax.0031s0120, Kalax.0032s0036, Kalax.0032s0066, Kalax.0032s0095, Kalax.0032s0119, Kalax.0032s0127, Kalax.0032s0148, Kalax.0033s0055, Kalax.0033s0068,
Kalax.0033s0080, Kalax.0033s0088, Kalax.0033s0106, Kalax.0033s0112, Kalax.0033s0129, Kalax.0033s0142, Kalax.0033s0153, Kalax.0033s0158, Kalax.0034s0061, Kalax.0034s0062, Kalax.0034s0077, Kalax.0034s0086, Kalax.0034s0129, Kalax.0034s0137, Kalax.0034s0171, Kalax.0034s0182, Kalax.0034s0184, Kalax.0035s0022, Kalax.0035s0032, Kalax.0035s0048, Kalax.0035s0073, Kalax.0035s0085, Kalax.0035s0096, Kalax.0035s0105, Kalax.0036s0033,
Kalax.0036s0052, Kalax.0036s0099, Kalax.0036s0103, Kalax.0036s0112, Kalax.0036s0129, Kalax.0036s0147, Kalax.0036s0164, Kalax.0036s0166, Kalax.0037s0042, Kalax.0037s0043, Kalax.0037s0069, Kalax.0037s0095, Kalax.0037s0115, Kalax.0038s0035, Kalax.0038s0052, Kalax.0038s0072, Kalax.0038s0079, Kalax.0038s0103, Kalax.0038s0104, Kalax.0038s0107, Kalax.0039s0047, Kalax.0039s0051, Kalax.0039s0063, Kalax.0039s0066, Kalax.0039s0075,
Kalax.0039s0167, Kalax.0040s0010, Kalax.0040s0012, Kalax.0040s0013, Kalax.0040s0025, Kalax.0040s0055, Kalax.0040s0120, Kalax.0041s0008, Kalax.0041s0010, Kalax.0041s0025, Kalax.0041s0028, Kalax.0041s0057, Kalax.0041s0101, Kalax.0041s0131, Kalax.0042s0060, Kalax.0042s0100, Kalax.0042s0126, Kalax.0042s0127, Kalax.0042s0134, Kalax.0043s0031, Kalax.0043s0043, Kalax.0043s0055, Kalax.0044s0009, Kalax.0044s0025, Kalax.0044s0035,
Kalax.0044s0041, Kalax.0044s0071, Kalax.0044s0101, Kalax.0044s0116, Kalax.0044s0159, Kalax.0045s0019, Kalax.0045s0020, Kalax.0045s0080, Kalax.0045s0097, Kalax.0045s0109, Kalax.0046s0021, Kalax.0046s0034, Kalax.0046s0039, Kalax.0046s0068, Kalax.0047s0035, Kalax.0047s0040, Kalax.0048s0003, Kalax.0049s0008, Kalax.0049s0036, Kalax.0049s0106, Kalax.0049s0130, Kalax.0049s0148, Kalax.0050s0026, Kalax.0050s0041, Kalax.0050s0045,
Kalax.0050s0072, Kalax.0050s0094, Kalax.0050s0108, Kalax.0050s0118, Kalax.0051s0030, Kalax.0051s0125, Kalax.0052s0056, Kalax.0053s0039, Kalax.0053s0054, Kalax.0053s0085, Kalax.0053s0109, Kalax.0054s0025, Kalax.0054s0096, Kalax.0055s0008, Kalax.0055s0016, Kalax.0055s0038, Kalax.0055s0084, Kalax.0055s0107, Kalax.0056s0038, Kalax.0056s0040, Kalax.0056s0057, Kalax.0056s0100, Kalax.0056s0115, Kalax.0056s0124, Kalax.0056s0127,
Kalax.0057s0001, Kalax.0057s0035, Kalax.0057s0045, Kalax.0057s0047, Kalax.0057s0050, Kalax.0057s0062, Kalax.0057s0132, Kalax.0057s0157, Kalax.0058s0012, Kalax.0058s0025, Kalax.0058s0044, Kalax.0058s0089, Kalax.0058s0096, Kalax.0058s0100, Kalax.0059s0055, Kalax.0059s0065, Kalax.0060s0025, Kalax.0060s0047, Kalax.0060s0100, Kalax.0060s0131, Kalax.0060s0138, Kalax.0061s0050, Kalax.0061s0074, Kalax.0061s0076, Kalax.0061s0083,
Kalax.0061s0089, Kalax.0061s0102, Kalax.0061s0126, Kalax.0061s0140, Kalax.0061s0145, Kalax.0061s0146, Kalax.0061s0148, Kalax.0061s0159, Kalax.0061s0160, Kalax.0062s0043, Kalax.0062s0082, Kalax.0062s0101, Kalax.0062s0103, Kalax.0062s0104, Kalax.0063s0007, Kalax.0063s0035, Kalax.0063s0091, Kalax.0063s0093, Kalax.0063s0129, Kalax.0063s0139, Kalax.0064s0061, Kalax.0064s0072, Kalax.0065s0039, Kalax.0065s0102, Kalax.0066s0022,
Kalax.0066s0043, Kalax.0066s0078, Kalax.0066s0097, Kalax.0067s0017, Kalax.0067s0044, Kalax.0067s0091, Kalax.0067s0095, Kalax.0067s0110, Kalax.0067s0117, Kalax.0068s0040, Kalax.0068s0048, Kalax.0068s0078, Kalax.0069s0055, Kalax.0069s0058, Kalax.0069s0060, Kalax.0069s0067, Kalax.0070s0016, Kalax.0070s0030, Kalax.0070s0033, Kalax.0070s0066, Kalax.0071s0006, Kalax.0071s0007, Kalax.0071s0063, Kalax.0072s0040, Kalax.0072s0051,
Kalax.0072s0074, Kalax.0072s0075, Kalax.0072s0098, Kalax.0073s0040, Kalax.0073s0044, Kalax.0073s0083, Kalax.0073s0090, Kalax.0073s0096, Kalax.0074s0029, Kalax.0074s0049, Kalax.0075s0002, Kalax.0075s0018, Kalax.0075s0052, Kalax.0075s0055, Kalax.0075s0056, Kalax.0075s0057, Kalax.0077s0050, Kalax.0077s0057, Kalax.0077s0069, Kalax.0077s0074, Kalax.0078s0041, Kalax.0078s0089, Kalax.0079s0054, Kalax.0080s0004, Kalax.0080s0005,
Kalax.0080s0024, Kalax.0080s0025, Kalax.0080s0052, Kalax.0081s0008, Kalax.0081s0011, Kalax.0081s0102, Kalax.0082s0007, Kalax.0082s0021, Kalax.0082s0099, Kalax.0083s0003, Kalax.0083s0029, Kalax.0085s0046, Kalax.0086s0038, Kalax.0086s0082, Kalax.0086s0093, Kalax.0087s0024, Kalax.0087s0065, Kalax.0088s0064, Kalax.0088s0079, Kalax.0089s0001, Kalax.0089s0064, Kalax.0090s0012, Kalax.0090s0052, Kalax.0090s0070, Kalax.0090s0077,
Kalax.0091s0020, Kalax.0091s0031, Kalax.0091s0048, Kalax.0091s0096, Kalax.0091s0109, Kalax.0091s0116, Kalax.0092s0003, Kalax.0092s0005, Kalax.0092s0016, Kalax.0092s0021, Kalax.0092s0031, Kalax.0092s0074, Kalax.0093s0025, Kalax.0093s0038, Kalax.0093s0040, Kalax.0093s0051, Kalax.0094s0017, Kalax.0094s0020, Kalax.0094s0021, Kalax.0094s0022, Kalax.0095s0074, Kalax.0095s0091, Kalax.0096s0030, Kalax.0096s0078, Kalax.0097s0013,
Kalax.0097s0020, Kalax.0097s0028, Kalax.0097s0029, Kalax.0097s0047, Kalax.0097s0076, Kalax.0097s0093, Kalax.0098s0015, Kalax.0098s0030, Kalax.0098s0033, Kalax.0098s0035, Kalax.0098s0063, Kalax.0098s0064, Kalax.0099s0051, Kalax.0099s0054, Kalax.0099s0076, Kalax.0100s0003, Kalax.0100s0011, Kalax.0100s0040, Kalax.0100s0092, Kalax.0100s0097, Kalax.0101s0045, Kalax.0102s0011, Kalax.0102s0018, Kalax.0102s0019, Kalax.0102s0025,
Kalax.0102s0026, Kalax.0102s0027, Kalax.0102s0065, Kalax.0102s0077, Kalax.0102s0083, Kalax.0102s0085, Kalax.0103s0014, Kalax.0103s0061, Kalax.0103s0077, Kalax.0104s0008, Kalax.0104s0021, Kalax.0104s0049, Kalax.0104s0072, Kalax.0105s0013, Kalax.0105s0044, Kalax.0105s0066, Kalax.0106s0027, Kalax.0106s0034, Kalax.0107s0007, Kalax.0107s0027, Kalax.0107s0048, Kalax.0107s0060, Kalax.0107s0073, Kalax.0108s0007, Kalax.0108s0051,
Kalax.0109s0014, Kalax.0109s0063, Kalax.0109s0093, Kalax.0110s0079, Kalax.0111s0046, Kalax.0112s0018, Kalax.0112s0048, Kalax.0112s0057, Kalax.0112s0075, Kalax.0112s0076, Kalax.0114s0074, Kalax.0114s0092, Kalax.0114s0103, Kalax.0114s0104, Kalax.0114s0105, Kalax.0115s0022, Kalax.0115s0036, Kalax.0115s0098, Kalax.0116s0028, Kalax.0116s0055, Kalax.0117s0002, Kalax.0117s0009, Kalax.0117s0038, Kalax.0117s0061, Kalax.0117s0084,
Kalax.0117s0092, Kalax.0118s0035, Kalax.0118s0040, Kalax.0119s0032, Kalax.0119s0049, Kalax.0120s0035, Kalax.0122s0017, Kalax.0122s0034, Kalax.0122s0042, Kalax.0122s0046, Kalax.0122s0061, Kalax.0123s0029, Kalax.0124s0035, Kalax.0125s0030, Kalax.0125s0038, Kalax.0126s0041, Kalax.0126s0063, Kalax.0126s0066, Kalax.0126s0071, Kalax.0126s0072, Kalax.0127s0010, Kalax.0127s0064, Kalax.0127s0074, Kalax.0128s0032, Kalax.0128s0042,
Kalax.0128s0072, Kalax.0130s0016, Kalax.0130s0038, Kalax.0130s0041, Kalax.0130s0042, Kalax.0130s0056, Kalax.0130s0071, Kalax.0131s0037, Kalax.0131s0047, Kalax.0131s0063, Kalax.0132s0013, Kalax.0132s0041, Kalax.0132s0053, Kalax.0132s0060, Kalax.0132s0061, Kalax.0132s0084, Kalax.0133s0003, Kalax.0133s0065, Kalax.0134s0040, Kalax.0135s0041, Kalax.0136s0003, Kalax.0136s0029, Kalax.0136s0033, Kalax.0136s0040, Kalax.0136s0043,
Kalax.0136s0044, Kalax.0136s0048, Kalax.0136s0056, Kalax.0136s0064, Kalax.0136s0070, Kalax.0136s0077, Kalax.0136s0082, Kalax.0136s0089, Kalax.0136s0090, Kalax.0137s0015, Kalax.0137s0042, Kalax.0138s0011, Kalax.0138s0046, Kalax.0139s0054, Kalax.0140s0007, Kalax.0140s0012, Kalax.0140s0019, Kalax.0140s0032, Kalax.0140s0047, Kalax.0140s0053, Kalax.0140s0058, Kalax.0140s0074, Kalax.0141s0038, Kalax.0142s0015, Kalax.0142s0028,
Kalax.0142s0070, Kalax.0143s0040, Kalax.0143s0043, Kalax.0145s0004, Kalax.0145s0027, Kalax.0145s0032, Kalax.0145s0043, Kalax.0146s0002, Kalax.0146s0030, Kalax.0146s0046, Kalax.0146s0081, Kalax.0147s0007, Kalax.0147s0016, Kalax.0147s0043, Kalax.0147s0047, Kalax.0147s0057, Kalax.0147s0058, Kalax.0148s0021, Kalax.0148s0048, Kalax.0149s0013, Kalax.0150s0050, Kalax.0151s0037, Kalax.0152s0004, Kalax.0152s0009, Kalax.0152s0012,
Kalax.0152s0048, Kalax.0152s0075, Kalax.0152s0091, Kalax.0152s0093, Kalax.0154s0006, Kalax.0155s0052, Kalax.0156s0012, Kalax.0156s0055, Kalax.0156s0063, Kalax.0156s0066, Kalax.0157s0008, Kalax.0157s0051, Kalax.0159s0059, Kalax.0160s0029, Kalax.0160s0038, Kalax.0160s0049, Kalax.0160s0053, Kalax.0162s0010, Kalax.0162s0034, Kalax.0162s0102, Kalax.0162s0103, Kalax.0162s0104, Kalax.0163s0025, Kalax.0163s0029, Kalax.0163s0030,
Kalax.0163s0031, Kalax.0164s0026, Kalax.0164s0034, Kalax.0164s0047, Kalax.0164s0052, Kalax.0164s0057, Kalax.0164s0062, Kalax.0165s0032, Kalax.0165s0039, Kalax.0165s0041, Kalax.0165s0048, Kalax.0165s0058, Kalax.0165s0061, Kalax.0166s0001, Kalax.0166s0036, Kalax.0166s0065, Kalax.0166s0073, Kalax.0167s0022, Kalax.0168s0019, Kalax.0168s0037, Kalax.0169s0011, Kalax.0169s0026, Kalax.0169s0034, Kalax.0170s0010, Kalax.0170s0026,
Kalax.0170s0031, Kalax.0170s0036, Kalax.0170s0065, Kalax.0171s0039, Kalax.0172s0002, Kalax.0172s0025, Kalax.0173s0014, Kalax.0174s0035, Kalax.0174s0053, Kalax.0174s0056, Kalax.0175s0012, Kalax.0176s0003, Kalax.0176s0006, Kalax.0176s0035, Kalax.0176s0056, Kalax.0176s0062, Kalax.0177s0009, Kalax.0177s0021, Kalax.0177s0023, Kalax.0177s0054, Kalax.0177s0073, Kalax.0178s0018, Kalax.0178s0028, Kalax.0178s0047, Kalax.0178s0080,
Kalax.0178s0091, Kalax.0178s0092, Kalax.0179s0012, Kalax.0179s0013, Kalax.0179s0058, Kalax.0179s0073, Kalax.0179s0078, Kalax.0179s0083, Kalax.0180s0034, Kalax.0181s0004, Kalax.0181s0022, Kalax.0181s0046, Kalax.0181s0070, Kalax.0181s0071, Kalax.0181s0080, Kalax.0182s0018, Kalax.0182s0021, Kalax.0182s0022, Kalax.0182s0031, Kalax.0182s0042, Kalax.0182s0069, Kalax.0183s0026, Kalax.0185s0002, Kalax.0185s0022, Kalax.0185s0034,
Kalax.0185s0053, Kalax.0186s0016, Kalax.0186s0018, Kalax.0186s0032, Kalax.0186s0037, Kalax.0187s0011, Kalax.0187s0013, Kalax.0187s0018, Kalax.0187s0045, Kalax.0188s0036, Kalax.0188s0049, Kalax.0189s0030, Kalax.0189s0031, Kalax.0189s0068, Kalax.0190s0003, Kalax.0190s0046, Kalax.0191s0038, Kalax.0192s0023, Kalax.0193s0018, Kalax.0193s0063, Kalax.0195s0023, Kalax.0195s0024, Kalax.0195s0056, Kalax.0196s0002, Kalax.0196s0014,
Kalax.0196s0015, Kalax.0196s0056, Kalax.0196s0067, Kalax.0196s0073, Kalax.0196s0100, Kalax.0197s0017, Kalax.0198s0006, Kalax.0199s0030, Kalax.0199s0052, Kalax.0200s0029, Kalax.0201s0052, Kalax.0202s0015, Kalax.0203s0034, Kalax.0203s0052, Kalax.0204s0036, Kalax.0204s0048, Kalax.0204s0053, Kalax.0205s0003, Kalax.0205s0018, Kalax.0205s0061, Kalax.0206s0002, Kalax.0206s0016, Kalax.0206s0046, Kalax.0206s0049, Kalax.0207s0005,
Kalax.0209s0005, Kalax.0209s0029, Kalax.0209s0043, Kalax.0210s0005, Kalax.0210s0025, Kalax.0213s0002, Kalax.0213s0031, Kalax.0213s0032, Kalax.0213s0034, Kalax.0214s0009, Kalax.0214s0013, Kalax.0214s0017, Kalax.0214s0031, Kalax.0215s0004, Kalax.0215s0010, Kalax.0215s0044, Kalax.0215s0054, Kalax.0215s0060, Kalax.0216s0013, Kalax.0216s0020, Kalax.0216s0034, Kalax.0217s0055, Kalax.0217s0056, Kalax.0217s0079, Kalax.0218s0011,
Kalax.0218s0012, Kalax.0218s0028, Kalax.0218s0063, Kalax.0220s0019, Kalax.0220s0049, Kalax.0221s0003, Kalax.0221s0010, Kalax.0221s0022, Kalax.0222s0024, Kalax.0222s0025, Kalax.0222s0029, Kalax.0222s0035, Kalax.0223s0016, Kalax.0223s0022, Kalax.0224s0029, Kalax.0225s0045, Kalax.0226s0012, Kalax.0226s0013, Kalax.0226s0014, Kalax.0227s0015, Kalax.0227s0031, Kalax.0227s0032, Kalax.0227s0049, Kalax.0228s0021, Kalax.0229s0005,
Kalax.0229s0018, Kalax.0229s0039, Kalax.0229s0053, Kalax.0229s0059, Kalax.0229s0060, Kalax.0229s0061, Kalax.0229s0072, Kalax.0229s0073, Kalax.0230s0011, Kalax.0230s0017, Kalax.0231s0013, Kalax.0231s0023, Kalax.0231s0033, Kalax.0231s0037, Kalax.0231s0046, Kalax.0232s0013, Kalax.0232s0018, Kalax.0232s0026, Kalax.0232s0040, Kalax.0233s0004, Kalax.0233s0025, Kalax.0234s0009, Kalax.0234s0056, Kalax.0234s0071, Kalax.0235s0002
